Heme A biosynthesis in Oceanobacillus bengalensis

Class: Porphyrin-containing compound metabolism. Proteins placed by automatic annotation (unreviewed entries).

Sub-pathway: heme A from heme O
Step 1 of 1: heme a synthase (EC 1.17.99.9). Genes: ctaA (D8M05_07615, A0A494Z1I8)
  Fe(II)-heme o + 2 A + H2O = Fe(II)-heme a + 2 AH2 [RHEA:63388]
